One subsystem of EMBL GEMs Acidihalobacter prosperus DSM 5130, a genome-scale metabolic model of Acidihalobacter prosperus DSM 5130: 3 reactions and 2 genes.
The model file names no subsystems; reactions are grouped by the subsystem or pathway that their identifiers have in BiGG, VMH, KEGG or MetaCyc, so a group may be only a fragment of its pathway.

1. Amidase, EC 3.5.1.4
   H2O + Acetamide → Acetate + Ammonium  (cytosol)
   Genes: WP_065089831.1

2. Choline dehydrogenase, EC 1.1.1.1
   Choline + NAD+ → Betaine aldehyde + H+ + NADH  (cytosol)

3. G glutamyltransferase, EC 2.3.2.2
   L-Alanine + Reduced glutathione → Cys-Gly + 5 L Glutamyl L alanine  (cytosol)
   Genes: WP_082954584.1

Subsystem: Other Amino Acid Metabolism